L-proline biosynthesis in Drosophila guanche

Class: Amino-acid biosynthesis. Proteins placed by automatic annotation (unreviewed entries).

Sub-pathway: L-glutamate 5-semialdehyde from L-glutamate
Step 2 of 2: glutamate-5-semialdehyde dehydrogenase (EC 1.2.1.41); glutamate 5-kinase (EC 2.7.2.11). Genes: DGUA_6G006926 (A0A3B0J4E6)
  L-glutamate 5-semialdehyde + phosphate + NADP(+) = L-glutamyl 5-phosphate + NADPH + H(+) [RHEA:19541]
  L-glutamate + ATP = L-glutamyl 5-phosphate + ADP [RHEA:14877]

Sub-pathway: L-glutamate 5-semialdehyde from L-ornithine
Step 1 of 1: ornithine aminotransferase (EC 2.6.1.13). Genes: DGUA_6G007178 (A0A3B0J9K0)
  a 2-oxocarboxylate + L-ornithine = L-glutamate 5-semialdehyde + an L-alpha-amino acid [RHEA:13877]

Sub-pathway: L-proline from L-glutamate 5-semialdehyde
Step 1 of 1: pyrroline-5-carboxylate reductase (EC 1.5.1.2). Genes: DGUA_6G005554 (A0A3B0JEV2)
  L-proline + NADP(+) = (S)-1-pyrroline-5-carboxylate + NADPH + 2 H(+) [RHEA:14109]
Step 1 of 1: pyrroline-5-carboxylate reductase (EC 1.5.1.2). Genes: DGUA_6G017260 (A0A3B0K3N1), DGUA_6G005554 (A0A3B0K4U7)
  L-proline + NADP(+) = (S)-1-pyrroline-5-carboxylate + NADPH + 2 H(+) [RHEA:14109]
  L-proline + NAD(+) = (S)-1-pyrroline-5-carboxylate + NADH + 2 H(+) [RHEA:14105]
